Pathway: Proteasome - Oncorhynchus gorbuscha (pink salmon)
KEGG pathway ogo03050
Organism: Oncorhynchus gorbuscha (pink salmon) (Eukaryotes > Animals > Fishes > other Teleostei)
Derived from the reference map by orthology, which does not show that the pathway is active here.
Class: Genetic Information Processing > Folding, sorting and degradation

The proteasome is a protein-destroying apparatus involved in many essential cellular functions, such as regulation of cell cycle, cell differentiation, signal transduction pathways, antigen processing for appropriate immune responses, stress signaling, inflammatory responses, and apoptosis. It is capable of degrading a variety of cellular proteins in a rapid and timely fashion and most substrate proteins are modified by ubiquitin before their degradation by the proteasome. The proteasome is a large protein complex consisting of a proteolytic core called the 20S particle and ancillary factors that regulate its activity in various ways. The most common form is the 26S proteasome containing one 20S core particle and two 19S regulatory particles that enable the proteasome to degrade ubiquitinated proteins by an ATP-dependent mechanism. Another form is the immunoproteasome containing two 11S regulatory particles, PA28 alpha and PA28 beta, which are induced by interferon gamma under the conditions of intensified immune response. Other regulatory particles include PA28 gamma and PA200. Although PA28 gamma also belongs to a family of activators of the 20S proteasome, it is localized within the nucleus and forms a homoheptamer. PA28 gamma has been implicated in the regulation of cell cycle progression and apoptosis. PA200 has been identified as a large nuclear protein that stimulates proteasomal hydrolysis of peptides.

Genes
psmb7 (123989443): proteasome subunit beta type-7 [K02739; EC 3.4.25.1]
123990220: proteasome maturation protein [K11599]
psmc6 (123990922): 26S proteasome regulatory subunit 10B [K03064]
123991403: proteasome activator subunit 1 (PA28 alpha) [K06696]
123991428: proteasome activator subunit 2 (PA28 beta) [K06697]
123991577: proteasome subunit alpha type-6-like isoform X1 [K02730; EC 3.4.25.1]
123992599: 26S proteasome regulatory subunit N1 [K03028]
123992939: proteasome subunit alpha type-6-like isoform X1 [K02730; EC 3.4.25.1]
psmc2 (123994331): 26S proteasome regulatory subunit 7 [K03061]
123995366: 26S proteasome regulatory subunit T4 [K03064]
123995386: 26S proteasome regulatory subunit T2 [K03062]
123996523: 26S proteasome regulatory subunit N10 [K03029]
123996743: proteasome subunit alpha type-7-like [K02731; EC 3.4.25.1]
123996849: proteasome subunit beta type-5-like [K02737; EC 3.4.25.1]
psmd1 (123996904): 26S proteasome non-ATPase regulatory subunit 1 [K03032]
123997224: 20S proteasome subunit beta 11 [K11598; EC 3.4.25.1]
123997646: 26S proteasome regulatory subunit T3 [K03063]
124000470: 26S proteasome regulatory subunit N3 [K03033]
124000553: 26S proteasome regulatory subunit N6 [K03036]
124000576: proteasome activator subunit 3 (PA28 gamma) [K06698]
124001267: 26S proteasome regulatory subunit T2 [K03062]
124001402: 26S proteasome regulatory subunit T4 [K03064]
124001835: 26S proteasome regulatory subunit N8 [K03038]
psma3 (124001962): proteasome subunit alpha type-3 [K02727; EC 3.4.25.1]
124002917: proteasome subunit beta type-3-like [K02735; EC 3.4.25.1]
124003311: 26S proteasome regulatory subunit N5 [K03035]
124004302: 26S proteasome regulatory subunit N8 [K03038]
124004366: 26S proteasome regulatory subunit N7 [K03037]
psmd8 (124004705): 26S proteasome non-ATPase regulatory subunit 8 [K03031]
124005588: proteasome subunit alpha type-6-like [K02730; EC 3.4.25.1]
124005872: 26S proteasome regulatory subunit N1 [K03028]
124007115: proteasome subunit beta type-6-like [K02738; EC 3.4.25.1]
124007117: proteasome subunit beta type-6-like isoform X1 [K02738; EC 3.4.25.1]
psmf1 (124008158): proteasome inhibitor PI31 subunit [K06700]
124008300: 26S proteasome non-ATPase regulatory subunit 14 [K03030]
124009418: 20S proteasome subunit beta 11 [K11598; EC 3.4.25.1]
124009825: proteasome subunit beta type-5-like [K02737; EC 3.4.25.1]
124010110: proteasome subunit alpha type-7-like [K02731; EC 3.4.25.1]
124012006: proteasome subunit beta type-7-like [K02739; EC 3.4.25.1]
124012337: proteasome subunit beta type-8-like [K02740; EC 3.4.25.1]
124012676: proteasome subunit beta type-4-like [K02736; EC 3.4.25.1]
psma2b (124013156): proteasome_alpha_type_2 domain-containing protein [K02726; EC 3.4.25.1]
124013225: proteasome subunit beta type-9 [K02741; EC 3.4.25.1]
sem1 (124013318): 26S proteasome complex subunit SEM1 [K10881]
124013417: proteasome subunit beta type-2-like [K02734; EC 3.4.25.1]
124015644: LOW QUALITY PROTEIN: proteasome subunit beta type-3-like [K02735; EC 3.4.25.1]
124015656: 26S proteasome regulatory subunit N5 [K03035]
124016284: 26S proteasome regulatory subunit N3 [K03033]
124016335: proteasome activator subunit 3 (PA28 gamma) [K06698]
124016619: proteasome subunit beta type-7-like [K02739; EC 3.4.25.1]
124017036: 26S proteasome regulatory subunit N10 [K03029]
124017115: 26S proteasome non-ATPase regulatory subunit 14 [K03030]
124017483: proteasome subunit beta type-6-like [K02738; EC 3.4.25.1]
124017782: proteasome subunit beta type-6-like [K02738; EC 3.4.25.1]
124018104: proteasome subunit alpha type-4-like [K02728; EC 3.4.25.1]
124018411: proteasome subunit beta type-8-like [K02740; EC 3.4.25.1]
124019342: proteasome subunit alpha type-6 [K02730; EC 3.4.25.1]
124019776: proteasome subunit alpha type-2-like [K02726; EC 3.4.25.1]
124019885: 26S proteasome regulatory subunit N9 [K03039]
psma5 (124020155): proteasome subunit alpha type-5 [K02729; EC 3.4.25.1]
124020680: 26S proteasome regulatory subunit T3 [K03063]
124023651: 26S proteasome regulatory subunit N9 [K03039]
124025543: interferon gamma [K04687]
ifng1 (124025544): interferon gamma 1 [K04687]
124028281: proteasome activator subunit 4 [K06699]
124031420: 26S proteasome regulatory subunit N7 [K03037]
124031712: proteasome subunit alpha type-7-like [K02731; EC 3.4.25.1]
124033300: 26S proteasome regulatory subunit N4 [K06693]
124033629: proteasome subunit alpha type-1-like [K02725; EC 3.4.25.1]
124033771: 26S proteasome regulatory subunit N8 [K03038]
psmc3 (124033907): 26S proteasome regulatory subunit 6A isoform X1 [K03065]
124035614: proteasome subunit alpha type-1-like [K02725; EC 3.4.25.1]
124035750: 26S proteasome regulatory subunit N8 [K03038]
124035874: 26S proteasome regulatory subunit T5 [K03065]
124036327: 26S proteasome regulatory subunit N4 [K06693]
124037015: proteasome subunit alpha type-1 [K02725; EC 3.4.25.1]
124037093: proteasome subunit beta type-5-like [K02737; EC 3.4.25.1]
124037126: proteasome subunit alpha type-7-like [K02731; EC 3.4.25.1]
124037326: proteasome subunit beta type-1-B [K02732; EC 3.4.25.1]
124037915: 26S proteasome regulatory subunit N6 [K03036]
124039155: proteasome activator subunit 1 (PA28 alpha) [K06696]
124039339: proteasome subunit beta type-1-B-like [K02732; EC 3.4.25.1]
124039400: proteasome subunit alpha type-1-like [K02725; EC 3.4.25.1]
124039700: proteasome activator subunit 2 (PA28 beta) [K06697]
124039880: 26S proteasome regulatory subunit N6 [K03036]
124039930: 26S proteasome regulatory subunit T6 [K03066]
psme3 (124039960): proteasome activator complex subunit 3 [K06698]
psma4 (124040228): proteasome subunit alpha type-4 [K02728; EC 3.4.25.1]
124040320: proteasome activator subunit 4 [K06699]
psmb5 (124040644): LOW QUALITY PROTEIN: proteasome subunit beta type-5 [K02737; EC 3.4.25.1]
psmb11a (124040645): LOW QUALITY PROTEIN: proteasome subunit beta type-11a [K11598; EC 3.4.25.1]
124041784: proteasome subunit alpha type-7 [K02731; EC 3.4.25.1]
124043242: 26S proteasome complex subunit SEM1-like [K10881]
124043289: proteasome subunit alpha type-2-like [K02726; EC 3.4.25.1]
124043486: proteasome subunit beta type-4-like [K02736; EC 3.4.25.1]
124043515: proteasome subunit beta type-7-like [K02739; EC 3.4.25.1]
124043535: proteasome subunit beta type-9-like [K02741; EC 3.4.25.1]
124043536: proteasome subunit beta type-8-like isoform X1 [K02740; EC 3.4.25.1]
124043537: proteasome subunit beta type-7-like [K02739; EC 3.4.25.1]
124043538: proteasome subunit beta type-6-B like protein [K02738; EC 3.4.25.1]
124043628: proteasome subunit beta type-2-like [K02734; EC 3.4.25.1]
124043695: 26S proteasome regulatory subunit N10 [K03029]
124045310: 26S proteasome regulatory subunit T2 [K03062]
124045315: proteasome subunit alpha type-6-like [K02730; EC 3.4.25.1]
124045397: 26S proteasome regulatory subunit N13 [K06691]
124045944: 26S proteasome regulatory subunit N13 [K06691]
124046643: proteasome subunit alpha type-3 [K02727; EC 3.4.25.1]
124048238: proteasome activator subunit 3 (PA28 gamma) [K06698]
124048252: 26S proteasome regulatory subunit N6 [K03036]
124048469: 26S proteasome regulatory subunit T6 [K03066]

Related pathways
Ubiquitin mediated proteolysis
